MapMan bin: Protein modification > phosphorylation > AGC protein kinase superfamily > protein kinase (MAST)
Species: Anthoceros agrestis
Database: MapMan bin assignment (PLAZA 5.0)
Identifier: 18.4.6.1
Parent bin: Protein modification > phosphorylation > AGC protein kinase superfamily

Genes assigned to this bin (2):
- AagrBONN_evm.TU.Sc2ySwM_228.1917
- AagrBONN_evm.TU.Sc2ySwM_344.1373
